Pentose and glucuronate interconversion in Halalkalibacter hemicellulosilyticusJCM 9152

Class: Carbohydrate metabolism. Proteins placed by automatic annotation (unreviewed entries).

Member: mannonate dehydratase (EC 4.2.1.8). Genes: uxuA (JCM9152_2461, W4QH99)
  D-mannonate = 2-dehydro-3-deoxy-D-gluconate + H2O [RHEA:20097]
Member: glucuronate isomerase (EC 5.3.1.12). Genes: uxaC (JCM9152_3593, W4QJI8)
  aldehydo-D-galacturonate = keto-D-tagaturonate [RHEA:27702]
  D-glucuronate = D-fructuronate [RHEA:13049]
